IMP biosynthesis via de novo pathway in Phyllobacterium trifolii

Class: Purine metabolism. Proteins placed by automatic annotation (unreviewed entries).

Sub-pathway: IMP from 5-formamido-1-(5-phospho-D-ribosyl)imidazole-4-carboxamide
Step 1 of 1: IMP cyclohydrolase (EC 3.5.4.10); phosphoribosylaminoimidazolecarboxamide formyltransferase (EC 2.1.2.3). Genes: purH (FHS21_002129, A0A839U5H7)
  IMP + H2O = 5-formamido-1-(5-phospho-D-ribosyl)imidazole-4-carboxamide [RHEA:18445]
  (6R)-10-formyltetrahydrofolate + 5-amino-1-(5-phospho-beta-D-ribosyl)imidazole-4-carboxamide = 5-formamido-1-(5-phospho-D-ribosyl)imidazole-4-carboxamide + (6S)-5,6,7,8-tetrahydrofolate [RHEA:22192]

Sub-pathway: N(1)-(5-phospho-D-ribosyl)glycinamide from 5-phospho-alpha-D-ribose 1-diphosphate
Step 1 of 2: amidophosphoribosyltransferase (EC 2.4.2.14). Genes: purF (FHS21_000458, A0A839U204)
  5-phospho-beta-D-ribosylamine + L-glutamate + diphosphate = 5-phospho-alpha-D-ribose 1-diphosphate + L-glutamine + H2O [RHEA:14905]
Step 2 of 2: phosphoribosylamine--glycine ligase (EC 6.3.4.13). Genes: purD (FHS21_001175, A0A839U3Z3)
  5-phospho-beta-D-ribosylamine + glycine + ATP = N(1)-(5-phospho-beta-D-ribosyl)glycinamide + ADP + phosphate + H(+) [RHEA:17453]

Sub-pathway: N(2)-formyl-N(1)-(5-phospho-D-ribosyl)glycinamide from N(1)-(5-phospho-D-ribosyl)glycinamide (10-formyl THF route)
Step 1 of 1: phosphoribosylglycinamide formyltransferase 1 (EC 2.1.2.2). Genes: purN (FHS21_000406, A0A839U224)
  N(1)-(5-phospho-beta-D-ribosyl)glycinamide + (6R)-10-formyltetrahydrofolate = N(2)-formyl-N(1)-(5-phospho-beta-D-ribosyl)glycinamide + (6S)-5,6,7,8-tetrahydrofolate + H(+) [RHEA:15053]

Sub-pathway: 5-amino-1-(5-phospho-D-ribosyl)imidazole from N(2)-formyl-N(1)-(5-phospho-D-ribosyl)glycinamide
Step 1 of 2: phosphoribosylformylglycinamidine synthase (EC 6.3.5.3). Genes: purS (FHS21_000361, A0A839U078), purL (FHS21_005194, A0A839UCI0)
  N(2)-formyl-N(1)-(5-phospho-beta-D-ribosyl)glycinamide + L-glutamine + ATP + H2O = 2-formamido-N(1)-(5-O-phospho-beta-D-ribosyl)acetamidine + L-glutamate + ADP + phosphate + H(+) [RHEA:17129]
Step 1 of 2: phosphoribosylformylglycinamidine synthase (EC 6.3.5.3); glutaminase (EC 3.5.1.2). Genes: purQ (FHS21_000362, A0A839U740)
  N(2)-formyl-N(1)-(5-phospho-beta-D-ribosyl)glycinamide + L-glutamine + ATP + H2O = 2-formamido-N(1)-(5-O-phospho-beta-D-ribosyl)acetamidine + L-glutamate + ADP + phosphate + H(+) [RHEA:17129]
  L-glutamine + H2O = L-glutamate + NH4(+) [RHEA:15889]
Step 2 of 2: phosphoribosylformylglycinamidine cyclo-ligase (EC 6.3.3.1). Genes: purM (FHS21_000405, A0A839U4S5)
  2-formamido-N(1)-(5-O-phospho-beta-D-ribosyl)acetamidine + ATP = 5-amino-1-(5-phospho-beta-D-ribosyl)imidazole + ADP + phosphate + H(+) [RHEA:23032]

Sub-pathway: 5-amino-1-(5-phospho-D-ribosyl)imidazole-4-carboxylate from 5-amino-1-(5-phospho-D-ribosyl)imidazole (N5-CAIR route)
Step 1 of 2: 5-(carboxyamino)imidazole ribonucleotide synthase (EC 6.3.4.18). Genes: purK (FHS21_005838, A0A839UHH1)
  5-amino-1-(5-phospho-beta-D-ribosyl)imidazole + hydrogencarbonate + ATP = 5-carboxyamino-1-(5-phospho-D-ribosyl)imidazole + ADP + phosphate + 2 H(+) [RHEA:19317]
Step 2 of 2: 5-(carboxyamino)imidazole ribonucleotide mutase (EC 5.4.99.18). Genes: purE (FHS21_005839, A0A839UED2)
  5-carboxyamino-1-(5-phospho-D-ribosyl)imidazole + H(+) = 5-amino-1-(5-phospho-D-ribosyl)imidazole-4-carboxylate [RHEA:13193]

Sub-pathway: 5-amino-1-(5-phospho-D-ribosyl)imidazole-4-carboxamide from 5-amino-1-(5-phospho-D-ribosyl)imidazole-4-carboxylate
Step 1 of 2: phosphoribosylaminoimidazolesuccinocarboxamide synthase (EC 6.3.2.6). Genes: purC (FHS21_000360, A0A839U0K8), purC (FHS21_004257, A0A839UG85)
  5-amino-1-(5-phospho-D-ribosyl)imidazole-4-carboxylate + L-aspartate + ATP = (2S)-2-[5-amino-1-(5-phospho-beta-D-ribosyl)imidazole-4-carboxamido]succinate + ADP + phosphate + 2 H(+) [RHEA:22628]
Step 2 of 2: adenylosuccinate lyase (EC 4.3.2.2). Genes: FHS21_005180 (A0A839UJ05)
  N(6)-(1,2-dicarboxyethyl)-AMP = fumarate + AMP [RHEA:16853]
  (2S)-2-[5-amino-1-(5-phospho-beta-D-ribosyl)imidazole-4-carboxamido]succinate = 5-amino-1-(5-phospho-beta-D-ribosyl)imidazole-4-carboxamide + fumarate [RHEA:23920]

Sub-pathway: formate from 10-formyl-5,6,7,8-tetrahydrofolate
Step 1 of 1: formyltetrahydrofolate deformylase (EC 3.5.1.10). Genes: purU (FHS21_003772, A0A839UES5)
  (6R)-10-formyltetrahydrofolate + H2O = (6S)-5,6,7,8-tetrahydrofolate + formate + H(+) [RHEA:19833]
